A KEGG organism pathway
Organism: Marinobacter psychrophilus (Prokaryotes > Bacteria > other Gammaproteobacteria > Marinobacter)
Projected from a reference pathway through KEGG orthologs, so not all of it need apply to this organism.

## Reaction sequence 1
(1) D-Fructose 6-phosphate + D-Glyceraldehyde 3-phosphate <=> D-Erythrose 4-phosphate + D-Xylulose 5-phosphate (R01067, EC 2.2.1.1). Catalysed by transketolase: ABA45_14685.
(2) D-Erythrose 4-phosphate + D-Fructose 6-phosphate <=> Sedoheptulose 7-phosphate + D-Glyceraldehyde 3-phosphate. Sedoheptulose 7-phosphate + D-Glyceraldehyde 3-phosphate <=> D-Erythrose 4-phosphate + D-Fructose 6-phosphate (R08575, EC 2.2.1.2). Catalysed by transaldolase: ABA45_05535.
(3) Sedoheptulose 7-phosphate + D-Glyceraldehyde 3-phosphate <=> D-Ribose 5-phosphate + D-Xylulose 5-phosphate (R01641, EC 2.2.1.1). Catalysed by transketolase: ABA45_14685.
(4) D-Xylulose 5-phosphate <=> D-Ribulose 5-phosphate. D-Ribulose 5-phosphate <=> D-Xylulose 5-phosphate (R01529, EC 5.1.3.1). Catalysed by ribulose-phosphate 3-epimerase: ABA45_16585.
(5) D-Ribulose 5-phosphate <=> D-Ribose 5-phosphate. D-Ribose 5-phosphate <=> D-Ribulose 5-phosphate (R01056, EC 5.3.1.6). Catalysed by ribose 5-phosphate isomerase A: ABA45_16360.

## Reaction sequence 2
(1) beta-D-Glucose 6-phosphate => D-Glucono-1,5-lactone 6-phosphate. beta-D-Glucose 6-phosphate + NADP+ <=> D-Glucono-1,5-lactone 6-phosphate + NADPH + H+ (R02736, EC 1.1.1.363, 1.1.1.49). Catalysed by glucose-6-phosphate 1-dehydrogenase: ABA45_11415.
(2) D-Glucono-1,5-lactone 6-phosphate => 6-Phospho-D-gluconate. D-Glucono-1,5-lactone 6-phosphate + H2O <=> 6-Phospho-D-gluconate (R02035, EC 3.1.1.31). Catalysed by 6-phosphogluconolactonase: ABA45_11410.
(3) 6-Phospho-D-gluconate => 2-Dehydro-3-deoxy-6-phospho-D-gluconate. 6-Phospho-D-gluconate <=> 2-Dehydro-3-deoxy-6-phospho-D-gluconate + H2O (R02036, EC 4.2.1.12). Catalysed by phosphogluconate dehydratase: ABA45_11390.
(4) 2-Dehydro-3-deoxy-6-phospho-D-gluconate <=> D-Glyceraldehyde 3-phosphate + Pyruvate (R05605, EC 4.1.2.14). Catalysed by 2-dehydro-3-deoxyphosphogluconate aldolase / (4S)-4-hydroxy-2-oxoglutarate aldolase: ABA45_11405.

## Reaction sequence 3 (genes listed for only part of it)
(1) beta-D-Glucose 6-phosphate => D-Glucono-1,5-lactone 6-phosphate. Reaction R02736 (ABA45_11415), as in step 1 of reaction sequence 2. Alternatively: beta-D-Glucose 6-phosphate + NAD+ <=> D-Glucono-1,5-lactone 6-phosphate + NADH + H+ (R10907, EC 1.1.1.363). Catalysed by glucose-6-phosphate 1-dehydrogenase: ABA45_11415.
(2) D-Glucono-1,5-lactone 6-phosphate => 6-Phospho-D-gluconate. Reaction R02035 (ABA45_11410), as in step 2 of reaction sequence 2.
(3) 6-Phospho-D-gluconate => D-Ribulose 5-phosphate. Reaction R01528 or R10221. No gene is listed for this step.
(4) D-Ribulose 5-phosphate <=> D-Xylulose 5-phosphate. Reaction R01529 (ABA45_16585), as in step 4 of reaction sequence 1.
(5) From the product of step 3: D-Ribulose 5-phosphate <=> D-Ribose 5-phosphate. Reaction R01056 (ABA45_16360), as in step 5 of reaction sequence 1.
(6) D-Ribose 5-phosphate + D-Xylulose 5-phosphate <=> Sedoheptulose 7-phosphate + D-Glyceraldehyde 3-phosphate. Reaction R01641 (ABA45_14685), as in step 3 of reaction sequence 1.
(7) Sedoheptulose 7-phosphate + D-Glyceraldehyde 3-phosphate <=> D-Erythrose 4-phosphate + D-Fructose 6-phosphate. Reaction R08575 (ABA45_05535), as in step 2 of reaction sequence 1.
(8) D-Erythrose 4-phosphate + D-Xylulose 5-phosphate <=> D-Fructose 6-phosphate + D-Glyceraldehyde 3-phosphate. Reaction R01067 (ABA45_14685), as in step 1 of reaction sequence 1.
(9) D-Fructose 6-phosphate <=> alpha-D-Glucose 6-phosphate. alpha-D-Glucose 6-phosphate <=> D-Fructose 6-phosphate (R13199, EC 5.3.1.9). Catalysed by glucose-6-phosphate isomerase: ABA45_02945.
(10) alpha-D-Glucose 6-phosphate <=> beta-D-Glucose 6-phosphate (R02739, EC 5.3.1.9). Catalysed by glucose-6-phosphate isomerase: ABA45_02945.

## Reaction sequence 4 (genes listed for only part of it)
(1) D-Ribulose 5-phosphate + Formaldehyde <=> D-arabino-Hex-3-ulose 6-phosphate. Reaction R05338. No gene is listed for this step.
(2) D-arabino-Hex-3-ulose 6-phosphate <=> D-Fructose 6-phosphate. Reaction R05339. No gene is listed for this step.
(3) D-Fructose 6-phosphate => D-Fructose 1,6-bisphosphate. ATP + D-Fructose 6-phosphate <=> ADP + D-Fructose 1,6-bisphosphate (R00756, EC 2.7.1.11). Catalysed by ATP-dependent phosphofructokinase / diphosphate-dependent phosphofructokinase: ABA45_04270.
(4) D-Fructose 1,6-bisphosphate <=> D-Glyceraldehyde 3-phosphate. D-Fructose 1,6-bisphosphate <=> Glycerone phosphate + D-Glyceraldehyde 3-phosphate (R01068, EC 4.1.2.13). Catalysed by fructose-bisphosphate aldolase, class I: ABA45_04705; fructose-bisphosphate aldolase, class II: ABA45_14670.

## Further reactions
- D-Ribose 5-phosphate <=> 5-Phospho-alpha-D-ribose 1-diphosphate. ATP + D-Ribose 5-phosphate <=> AMP + 5-Phospho-alpha-D-ribose 1-diphosphate (R01049, EC 2.7.6.1). Catalysed by ribose-phosphate pyrophosphokinase: ABA45_04465.
- D-Fructose 6-phosphate <=> D-Fructose 1,6-bisphosphate. Diphosphate + D-Fructose 6-phosphate <=> Orthophosphate + D-Fructose 1,6-bisphosphate (R00764, EC 2.7.1.90). Catalysed by ATP-dependent phosphofructokinase / diphosphate-dependent phosphofructokinase: ABA45_04270.
- alpha-D-Glucose 6-phosphate <=> beta-D-Fructose 6-phosphate (R02740, EC 5.3.1.9). Catalysed by glucose-6-phosphate isomerase: ABA45_02945.
- alpha-D-Ribose 1-phosphate <=> D-Ribose 5-phosphate (R01057, EC 5.4.2.2). Catalysed by phosphomannomutase / phosphoglucomutase: ABA45_16685.
- D-Ribose 1,5-bisphosphate => 5-Phospho-alpha-D-ribose 1-diphosphate. D-Ribose 1,5-bisphosphate + ATP <=> 5-Phospho-alpha-D-ribose 1-diphosphate + ADP (R06836, EC 2.7.4.23). Catalysed by ribose 1,5-bisphosphokinase: ABA45_07480.

This pathway is Pentose phosphate pathway - Marinobacter psychrophilus.
KEGG pathway mpq00030
Class: Metabolism > Carbohydrate metabolism

The pentose phosphate pathway is a process of glucose turnover that produces NADPH as reducing equivalents and pentoses as essential parts of nucleotides. There are two different phases in the pathway. One is irreversible oxidative phase in which glucose-6P is converted to ribulose-5P by oxidative decarboxylation, and NADPH is generated. The other is reversible non-oxidative phase in which phosphorylated sugars are interconverted to generate xylulose-5P, ribulose-5P, and ribose-5P. Phosphoribosyl pyrophosphate (PRPP) formed from ribose-5P is an activated compound used in the biosynthesis of histidine and purine/pyrimidine nucleotides. This pathway map also shows the Entner-Doudoroff pathway where 6-P-gluconate is dehydrated and then cleaved into pyruvate and glyceraldehyde-3P.

## Modules complete in this genome
- PRPP biosynthesis, ribose-5P => PRPP (M00005)
- Pentose phosphate pathway, non-oxidative phase, fructose-6P => ribose-5P (M00007)
- Entner-Doudoroff pathway, glucose-6P => glyceraldehyde-3P + pyruvate (M00008)
